10090 (GEMsforTrophicLevels): Steroid metabolism
Organism: Mus musculus
59 reactions and 103 genes.

- 3alpha,7alpha,12alpha-trihydroxy-5beta-cholest-24-enoyl-CoA + H2O → (24R,25R)3alpha,7alpha,12alpha,24-tetrahydroxy-5beta-cholestanoyl-CoA in the mitochondria. 3Alpha, 7Alpha, 12Alpha-Trihydroxy-5Beta-Cholest-24-Enoyl Coenzyme A Hydratase (EC 4.2.1.107), encoded by (Acaa1b or Acaa1a) and Ehhadh and Hsd17b4. PMID 10709654.
- (24R,25R)3alpha,7alpha,12alpha,24-tetrahydroxy-5beta-cholestanoyl-CoA + NAD+ ⇌ 3alpha,7alpha,12alpha-trihydroxy-5beta-24-oxocholestanoyl-CoA + H+ + NADH in the mitochondria. 3-Hydroxyacyl Coenzyme A Dehydrogenase (EC 1.1.1.35, 1.1.1.211), encoded by Hsd17b10 and Hadha and Hadh. PMID 10709654.
- cholesterol + STAR → cholesterol-STAR in the cytosol. HMR_1924, encoded by Stard13 or Stard4 or Stard7 or Stard10 or Stard8 or Star or Stard5 or Stard6. PMID 15897605.
- cholesterol-STAR → cholesterol + STAR in the mitochondria. HMR_1926, no gene assigned. PMID 16973755.
- cholesterol + H+ + NADPH + O2 → 22beta-hydroxycholesterol + H2O + NADP+ in the mitochondria. HMR 1927 (EC 1.14.13.-), encoded by Coq6 or Cyp2e1 or ENSMUSG00000031640 or Cyp4v3. PMID 9578606, 3024157.
- 22beta-hydroxycholesterol + H+ + NADPH + O2 → 20alpha,22beta dihydroxycholesterol + H2O + NADP+ in the mitochondria. 22Beta-Hydroxycholesterol:Oxygen Oxidoreductase (Side-Chain-Cleaving) (EC 1.14.15.16), encoded by Cyp11a1. PMID 3024157, 9578606.
- 20alpha,22beta dihydroxycholesterol + H+ + NADPH + O2 → 2 H2O + isocaproic-aldehyde + NADP+ + pregnenolone in the mitochondria. 20Alpha, 22Beta-Dihydroxycholesterol, Ferredoxin:Oxygen Oxidoreductase (Side-Chain-Cleaving) (EC 1.14.15.16), encoded by Cyp11a1. PMID 9578606, 3024157.
- cholesterol + H+ + NADPH + 2 O2 → 2 H2O + isocaproic-aldehyde + NADP+ + pregnenolone in the mitochondria. HMR_7935 (EC 1.14.15.6), encoded by Cyp11a1.
- cholesterol + 2 H+ + O2 + 2 reduced adrenal ferredoxin → 20-hydroxycholesterol + H2O + 2 oxidized adrenal ferredoxin in the cytosol. HMR_1932 (EC 1.14.15.6), encoded by Cyp11a1.
- 20-hydroxycholesterol + H+ + NADPH + O2 → 17alpha,20alpha-dihydroxycholesterol + H2O + NADP+ in the cytosol. HMR_1933 (EC 1.14.99.9), encoded by Cyp17a1.
- 17alpha,20alpha-dihydroxycholesterol + 4 H+ + 2 O2 + 4 reduced adrenal ferredoxin → 17alpha-hydroxypregnenolone + 3 H2O + isocaproic-aldehyde + 4 oxidized adrenal ferredoxin in the cytosol. HMR_1934 (EC 1.14.15.6), encoded by Cyp11a1.
- 17alpha-hydroxypregnenolone + H+ + NADPH + O2 → 17alpha,21-dihydroxypregnenolone + H2O + NADP+ in the cytosol. 17Alpha-Hydroxypregnenolone, Hydrogen-Donor:Oxygen Oxidoreductase (21-Hydroxylating) (EC 1.14.99.10), encoded by Cyp21a1.
- H+ + isocaproic-aldehyde + NADPH → 4-methylpentan-1-ol + NADP+ in the cytosol. HMR_1931 (EC 1.1.1.21), encoded by Akr1b1 or Akr1b8 or Akr1b7 or Akr1b10. PMID 8645003.
- 20-hydroxycholesterol + 2 H+ + O2 + 2 reduced adrenal ferredoxin → 20alpha,22beta dihydroxycholesterol + H2O + 2 oxidized adrenal ferredoxin in the cytosol. HMR_1935 (EC 1.14.15.6), encoded by Cyp11a1.
- H+ + NADPH + O2 + pregnenolone → 21-hydroxypregnenolone + H2O + NADP+ in the cytosol. Formation of 21-hydroxypregnenolone (EC 1.14.99.10), encoded by Cyp21a1.
- H+ + NADPH + O2 + pregnenolone → 7alpha-hydroxypregnenolone + H2O + NADP+ in the cytosol. HMR_1943 (EC 1.14.13.100), encoded by Cyp7b1.
- cortisol + H2O + NADP+ → 21-deoxycortisol + H+ + NADPH + O2 in the cytosol. 21-Deoxycortisol, Hydrogen-Donor:Oxygen Oxidoreductase (21-Hydroxylating) (EC 1.14.99.10), encoded by Cyp21a1.
- 21-deoxycortisol + H2O + NADP+ → 11beta-hydroxyprogesterone + H+ + NADPH + O2 in the cytosol. Steroid, Hydrogen-Donor:Oxygen Oxidoreductase (17-Alpha-Hydroxylating) (EC 1.14.99.9), encoded by Cyp17a1.
- 11beta-hydroxyprogesterone + H+ + NADPH + O2 → corticosterone + H2O + NADP+ in the cytosol. 11Beta-Hydroxyprogesterone, Hydrogen-Donor:Oxygen Oxidoreductase (21-Hydroxylating) (EC 1.14.99.10), encoded by Cyp21a1.
- 5alpha-pregnane-3,20-dione + NADP+ ⇌ H+ + NADPH + progesterone in the cytosol. Transferred to 1.3.1.30 And 1.3.1.22, encoded by Srd5a1 or Srd5a2.
- H+ + NADPH + O2 + progesterone → 11-deoxycorticosterone + H2O + NADP+ in the cytosol. Steroid 21-Monooxygenase (EC 1.14.99.10), encoded by Cyp21a1. PMID 3487786, 3038528.
- allopregnanolone + H+ + NADH + O2 → 21-hydroxyallopregnanolone + H2O + NAD+ in the cytosol. HMR_2005 (EC 1.14.99.10), encoded by Cyp21a1. PMID 12376740.
- bilirubin + 2 UDP-glucuronate → bilirubin-bisglucuronoside + 2 UDP in the endoplasmic reticulum. HMR_4766 (EC 2.4.1.17), encoded by Ugt2a3 or Ugt3a1 or Ugt1a6a or Ugt3a2 or Ugt1a8 or Ugt1a5 or Ugt1a1 or Ugt1a7c or Ugt1a6b or Ugt1a10 or Ugt1a2 or Ugt1a9 or Ugt2a1 or ENSMUSG00000107180. PMID 10575553, 12920162, 16399341.
- iodine + tyrosine → 3-iodo-L-tyrosine + H+ + hydroiodic acid in the cytosol. HMR_6793 (EC 1.11.1.8), encoded by Tpo.
- 3-iodo-L-tyrosine + iodine → 3,5-diiodo-L-tyrosine + H+ + hydroiodic acid in the cytosol. HMR_6794 (EC 1.11.1.8), encoded by Tpo.
- 2 3,5-diiodo-L-tyrosine + H2O2 → dehydroalanine + 2 H2O + thyroxine in the cytosol. HMR_6795 (EC 1.11.1.8), encoded by Tpo.
- 3,5-diiodo-L-tyrosine + 3-iodo-L-tyrosine + H2O2 → dehydroalanine + 2 H2O + triiodothyronine in the cytosol. HMR_6796 (EC 1.11.1.8), encoded by Tpo.
- H+ + NADPH + O2 + progesterone → 11-deoxycorticosterone + H2O + NADP+ in the endoplasmic reticulum. HMR_7932 (EC 1.14.99.10), encoded by Cyp21a1.
- 17alpha-hydroxypregnenolone + H+ + NADPH + 0.5 O2 → acetaldehyde + dehydroepiandrosterone + H2O + NADP+ in the endoplasmic reticulum. HMR_7936 (EC 1.14.99.9), encoded by Cyp17a1.
- H+ + NADPH + O2 + progesterone → 17alpha-hydroxyprogesterone + H2O + NADP+ in the endoplasmic reticulum. HMR_7937 (EC 1.14.99.9), encoded by Cyp17a1.
- 17alpha-hydroxyprogesterone + H+ + NADPH + O2 → 11-deoxycortisol + H2O + NADP+ in the endoplasmic reticulum. HMR_7928 (EC 1.14.99.10), encoded by Cyp21a1.
- 17alpha-hydroxyprogesterone + H+ + NADPH + 0.5 O2 → 4-androstene-3,17-dione + acetaldehyde + H2O + NADP+ in the endoplasmic reticulum. HMR_7938 (EC 1.14.99.9), encoded by Cyp17a1.
- 4-androstene-3,17-dione + NADPH + 2 O2 → estrone + formate + 2 H2O + NADP+ in the endoplasmic reticulum. HMR_7940, encoded by Cyp2a5 or Cyp2j9 or Cyp2d26 or Cyp4f13 or Cyp1b1 or Cyp2c55 or Cyp2e1 or Cyp2u1 or Cyp2j13 or Cyp4a31 or Cyp4b1 or Cyp3a25 or Cyp3a13 or Cyp19a1 or Cyp1a2 or Cyp1a1 or Cyp3a16 or Cyp2s1 or Cyp4x1 or Cyp4f16 or Cyp2f2 or Cyp3a44 or Cyp3a11 or Cyp2a12 or Cyp3a59 or Cyp2d22 or Cyp4f37 or Cyp4a32 or Cyp4a10 or Cyp2d40 or Cyp2d11 or Cyp2d9 or Cyp3a57 or Cyp2a4 or Cyp3a41a or Cyp3a41b or Cyp4a30b or Cyp4f17 or Cyp2a22 or Cyp2d34 or Cyp2d10 or Cyp2d12 or ENSMUSG00000118516.
- estrone + UDP-glucuronate → estrone-glucuronide + UDP in the endoplasmic reticulum. HMR_7962 (EC 2.4.1.17), encoded by Ugt1a8 or Ugt1a1 or Ugt1a10 or Ugt1a9.
- estrone + H+ + NADH → estradiol-17beta + NAD+ in the endoplasmic reticulum. HMR_7968 (EC 1.1.1.62, 1.1.1.64), encoded by Hsd17b1 or Hsd17b6 or Hsd17b7 or Hsd17b12 or Hsd17b11 or Hsd17b2 or Hsd17b8.
- estradiol-17beta + UDP-glucuronate → estradiol-17beta 3-glucuronide + UDP in the endoplasmic reticulum. HMR_7648 (EC 2.4.1.17), encoded by Ugt2a3 or Ugt3a1 or Ugt1a6a or Ugt3a2 or Ugt1a8 or Ugt1a5 or Ugt1a1 or Ugt1a7c or Ugt1a6b or Ugt1a10 or Ugt1a2 or Ugt1a9 or Ugt2a1 or ENSMUSG00000107180.
- estradiol-17beta + H+ + NADPH + O2 → estriol + H2O + NADP+ in the endoplasmic reticulum. ESTRr, no gene assigned.
- estriol + UDP-glucuronate → 16-glucuronide-estriol + UDP in the endoplasmic reticulum. HMR_7984 (EC 2.4.1.17), encoded by Ugt1a8 or Ugt1a1 or Ugt1a10 or Ugt1a9.
- estrone [endoplasmic reticulum] + H+ [cytosol] + NADPH [endoplasmic reticulum] → estradiol-17beta [endoplasmic reticulum] + NADP+ [endoplasmic reticulum]. 17Beta-Estradiol 17-Dehydrogenase (EC 1.1.1.62, 1.1.1.64), encoded by Hsd17b1 or Hsd17b6 or Hsd17b7 or Hsd17b12 or Hsd17b11 or Hsd17b2 or Hsd17b8. PMID 19027824.
- estrone + H+ + NADPH → estradiol-17beta + NADP+ in the endoplasmic reticulum. Testicular 17-Beta-Hydroxysteroid Dehydrogenase (EC 1.1.1.62), encoded by Hsd17b7. PMID 12732193.
- 4-androstene-3,17-dione + H+ + NADH → NAD+ + testosterone in the endoplasmic reticulum. HMR_7955 (EC 1.1.1.239), encoded by Hsd17b6 or Hsd17b2 or Hsd17b8.
- NADPH + 2 O2 + testosterone → estradiol-17beta + formate + 2 H2O + NADP+ in the endoplasmic reticulum. HMR_7941, encoded by Cyp2a5 or Cyp2j9 or Cyp2d26 or Cyp4f13 or Cyp1b1 or Cyp2c55 or Cyp2e1 or Cyp2u1 or Cyp2j13 or Cyp4a31 or Cyp4b1 or Cyp3a25 or Cyp3a13 or Cyp19a1 or Cyp1a2 or Cyp1a1 or Cyp3a16 or Cyp2s1 or Cyp4x1 or Cyp4f16 or Cyp2f2 or Cyp3a44 or Cyp3a11 or Cyp2a12 or Cyp3a59 or Cyp2d22 or Cyp4f37 or Cyp4a32 or Cyp4a10 or Cyp2d40 or Cyp2d11 or Cyp2d9 or Cyp3a57 or Cyp2a4 or Cyp3a41a or Cyp3a41b or Cyp4a30b or Cyp4f17 or Cyp2a22 or Cyp2d34 or Cyp2d10 or Cyp2d12 or ENSMUSG00000118516.
- H+ + NADPH + O2 + testosterone → 19-hydroxytestosterone + H2O + NADP+ in the endoplasmic reticulum. HMR_7957 (EC 1.14.14.1), encoded by Cyp2a5 or Cyp2j9 or Cyp2d26 or Cyp4f13 or Cyp1b1 or Cyp2c55 or Cyp2e1 or Cyp2u1 or Cyp2j13 or Cyp4a31 or Cyp4b1 or Cyp3a25 or Cyp3a13 or Cyp19a1 or Cyp1a2 or Cyp1a1 or Cyp3a16 or Cyp2s1 or Cyp4x1 or Cyp4f16 or Cyp2f2 or Cyp3a44 or Cyp3a11 or Cyp2a12 or Cyp3a59 or Cyp2d22 or Cyp4f37 or Cyp4a32 or Cyp4a10 or Cyp2d40 or Cyp2d11 or Cyp2d9 or Cyp3a57 or Cyp2a4 or Cyp3a41a or Cyp3a41b or Cyp4a30b or Cyp4f17 or Cyp2a22 or Cyp2d34 or Cyp2d10 or Cyp2d12 or ENSMUSG00000118516.
- H+ + NADPH + O2 + testosterone → 6beta-hydroxytestosterone + H2O + NADP+ in the endoplasmic reticulum. HMR_7958 (EC 1.14.14.1), encoded by Cyp3a25 or Cyp3a13 or Cyp3a16 or Cyp3a44 or Cyp3a11 or Cyp3a59 or Cyp3a57 or Cyp3a41a or Cyp3a41b.
- testosterone + UDP-glucuronate → testosterone glucuronide + UDP in the endoplasmic reticulum. HMR_7959 (EC 2.4.1.17), encoded by Ugt1a8 or Ugt1a1 or Ugt1a10 or Ugt1a9.
- cortisone + H+ + NADPH ⇌ cortisol + NADP+ in the endoplasmic reticulum. HMR_7942 (EC 1.1.1.146), encoded by Hsd11b1.
- cortisone + H+ + NADH ⇌ cortisol + NAD+ in the endoplasmic reticulum. HMR_7943 (EC 1.1.1.-), encoded by Hsd11b2.
- cortisol + H+ + NADPH → 11beta-hydroxyandrost-4-ene-3,17-dione + acetaldehyde + H2O + NADP+ in the endoplasmic reticulum. RE2768 (EC 2.3.1.65), encoded by Cyp17a1. PMID 10049998.
- androsterone + UDP-glucuronate → androsterone-glucuronide + UDP in the endoplasmic reticulum. HMR_7965 (EC 2.4.1.17), encoded by Ugt1a8 or Ugt1a1 or Ugt1a10 or Ugt1a9.
- androsterone + H+ + NADPH + 1.5 O2 → 16alpha-hydroxydehydroepiandrosterone + 2 H2O + NADP+ in the endoplasmic reticulum. HMR_7970 (EC 1.1.1.270), encoded by Hsd17b7.
- 5-alpha-dihydrotestosterone + PAPS → 5alpha-dihydrotestosterone-sulfate + H+ + PAP in the cytosol. HMR_7974 (EC 2.8.2.14), encoded by Sult2a8 or Sult2a6 or Sult2a2 or Sult2a3 or Sult2a4 or Sult2a1 or Sult2a5 or Sult2a7.
- PAPS + testosterone → H+ + PAP + testosterone sulfate in the cytosol. HMR_7978 (EC 2.8.2.14), encoded by Sult2a8 or Sult2a6 or Sult2a2 or Sult2a3 or Sult2a4 or Sult2a1 or Sult2a5 or Sult2a7.
- etiocholanolone + UDP-glucuronate → etiocholan-3alpha-ol-17-one 3-glucuronide + UDP in the endoplasmic reticulum. HMR_7980 (EC 2.4.1.17), encoded by Ugt1a8 or Ugt1a1 or Ugt1a10 or Ugt1a9.
- 5-alpha-dihydrotestosterone + UDP-glucuronate → 5alpha-dihydrotestosterone-glucuronide + UDP in the endoplasmic reticulum. HMR_7987 (EC 2.4.1.17), encoded by Ugt1a8 or Ugt1a1 or Ugt1a10 or Ugt1a9.
- bilirubin + UDP-glucuronate ⇌ bilirubin-monoglucuronoside + UDP in the endoplasmic reticulum. UDP-Glucuronosyltransferase 1-10 Precursor, Microsomal (EC 2.4.1.17), encoded by Ugt1a8 or Ugt1a10 or Ugt1a9. PMID 7945246.
- NADPH + O2 + 17alpha-hydroxyprogesterone → acetate + H2O + NADP+ + 4-androstene-3,17-dione in the mitochondria. RE1096 (EC 2.4.1.17), encoded by Cyp17a1. PMID 10049998, 7578007.
- NADPH + O2 + 17alpha-hydroxypregnenolone → acetate + H2O + NADP+ + dehydroepiandrosterone in the mitochondria. RE1134 (EC 2.4.1.17), encoded by Cyp17a1. PMID 10049998, 7578007.
- 4-androstene-3,17-dione + H+ + NADPH + O2 → H2O + NADP+ + 19-Hydroxyandrost-4-Ene-3,17-Dione in the cytosol. Hydroxylation of Androst-4-Ene-3, 17-Dione (EC 1.14.14.1), encoded by Cyp2d26 or Cyp2d22 or Cyp2d40 or Cyp2d11 or Cyp2d9 or Cyp2d34 or Cyp2d10 or Cyp2d12 or ENSMUSG00000118516. PMID 21962087.
- 16alpha-hydroxyestrone + H+ + NADH → estriol + NAD+ in the endoplasmic reticulum. ESTR2r (EC 6.2.1.2), no gene assigned.

Genes: Acaa1b, Acaa1a, Ehhadh, Hsd17b4, Hsd17b10, Hadha, Hadh, Stard13, Stard4, Stard7, Stard10, Stard8, Star, Stard5, Stard6, Coq6, Cyp2e1, ENSMUSG00000031640, Cyp4v3, Cyp11a1, Akr1b1, Akr1b8, Akr1b7, Akr1b10, Cyp17a1, Cyp21a1, Cyp7b1, Srd5a1, Srd5a2, Ugt2a3, Ugt3a1, Ugt1a6a, Ugt3a2, Ugt1a8, Ugt1a5, Ugt1a1, Ugt1a7c, Ugt1a6b, Ugt1a10, Ugt1a2, Ugt1a9, Ugt2a1, ENSMUSG00000107180, Tpo, Cyp2a5, Cyp2j9, Cyp2d26, Cyp4f13, Cyp1b1, Cyp2c55, Cyp2u1, Cyp2j13, Cyp4a31, Cyp4b1, Cyp3a25, Cyp3a13, Cyp19a1, Cyp1a2, Cyp1a1, Cyp3a16, Cyp2s1, Cyp4x1, Cyp4f16, Cyp2f2, Cyp3a44, Cyp3a11, Cyp2a12, Cyp3a59, Cyp2d22, Cyp4f37, Cyp4a32, Cyp4a10, Cyp2d40, Cyp2d11, Cyp2d9, Cyp3a57, Cyp2a4, Cyp3a41a, Cyp3a41b, Cyp4a30b, Cyp4f17, Cyp2a22, Cyp2d34, Cyp2d10, Cyp2d12, ENSMUSG00000118516, Hsd11b1, Hsd11b2, Hsd17b6, Hsd17b2, Hsd17b8, Hsd17b1, Hsd17b7, Hsd17b12, Hsd17b11, Sult2a8, Sult2a6, Sult2a2, Sult2a3, Sult2a4, Sult2a1, Sult2a5, Sult2a7